Organism: Rhodoferax koreensis. Proteins placed by automatic annotation (unreviewed entries).

Sub-pathway: L-homoserine from L-aspartate
Step 1 of 3: aspartate kinase (EC 2.7.2.4). Genes: RD110_10255 (A0A1P8JUV1)
  L-aspartate + ATP = 4-phospho-L-aspartate + ADP [RHEA:23776]
Step 2 of 3: aspartate-semialdehyde dehydrogenase (EC 1.2.1.11). Genes: RD110_07135 (A0A1P8JTA6)
  L-aspartate 4-semialdehyde + phosphate + NADP(+) = 4-phospho-L-aspartate + NADPH + H(+) [RHEA:24284]

Sub-pathway: L-methionine from L-homocysteine (MetH route)
Step 1 of 1: methionine synthase (EC 2.1.1.13). Genes: RD110_00890 (A0A1P8JQC1)
  (6S)-5-methyl-5,6,7,8-tetrahydrofolate + L-homocysteine = (6S)-5,6,7,8-tetrahydrofolate + L-methionine [RHEA:11172]

Sub-pathway: O-succinyl-L-homoserine from L-homoserine
Step 1 of 1: homoserine O-succinyltransferase (EC 2.3.1.46). Genes: metXS (RD110_26700, A0A1P8K2W2)
  L-homoserine + succinyl-CoA = O-succinyl-L-homoserine + CoA [RHEA:22008]

Not placed at a step:
Other members. Genes: RD110_07260 (A0A1P8JTD3)

Pathway: L-methionine biosynthesis via de novo pathway (amino-acid biosynthesis) in Rhodoferax koreensis.
